Organism: Pseudohongiella spirulinae. Proteins placed by automatic annotation (unreviewed entries).

Sub-pathway: adenosylcobalamin from cob(II)yrinate a,c-diamide
Step 2 of 7: corrinoid adenosyltransferase (EC 2.5.1.17). Genes: PS2015_733 (A0A0S2KBC9)
  2 cob(II)alamin + reduced [electron-transfer flavoprotein] + 2 ATP = 2 adenosylcob(III)alamin + 2 triphosphate + oxidized [electron-transfer flavoprotein] + 3 H(+) [RHEA:28671]
  2 cob(II)yrinate a,c diamide + reduced [electron-transfer flavoprotein] + 2 ATP = 2 adenosylcob(III)yrinate a,c-diamide + 2 triphosphate + oxidized [electron-transfer flavoprotein] + 3 H(+) [RHEA:11528]

Sub-pathway: precorrin-2 from uroporphyrinogen III
Step 1 of 1: uroporphyrinogen-III C-methyltransferase (EC 2.1.1.107); precorrin-2 dehydrogenase (EC 1.3.1.76); sirohydrochlorin ferrochelatase (EC 4.99.1.4). Genes: cysG (PS2015_1551, A0A0S2KDK7)
  uroporphyrinogen III + 2 S-adenosyl-L-methionine = precorrin-2 + 2 S-adenosyl-L-homocysteine + H(+) [RHEA:32459]
  precorrin-2 + NAD(+) = sirohydrochlorin + NADH + 2 H(+) [RHEA:15613]
  siroheme + 2 H(+) = sirohydrochlorin + Fe(2+) [RHEA:24360]

Pathway: adenosylcobalamin biosynthesis (cofactor biosynthesis) in Pseudohongiella spirulinae.
